Chromatin organisation > DNA methylation > RNA-directed DNA methylation (RdDM) pathway
Lonicera japonica, MapMan bin assignment (PLAZA 5.0)

Identifier: 12.5.1
Parent bin: Chromatin organisation > DNA methylation
Child terms with annotated genes: Chromatin organisation > DNA methylation > RNA-directed DNA methylation (RdDM) pathway > methyl-DNA-binding factor (SUVH2/9) (1); Chromatin organisation > DNA methylation > RNA-directed DNA methylation (RdDM) pathway > RDR2-polymerase accessory protein (CLSY1/2) (2); Chromatin organisation > DNA methylation > RNA-directed DNA methylation (RdDM) pathway > de novo DNA methylase (DRM) (4); Chromatin organisation > DNA methylation > RNA-directed DNA methylation (RdDM) pathway > ribonuclease (RTL2) (1); Chromatin organisation > DNA methylation > RNA-directed DNA methylation (RdDM) pathway > siRNA-integrating factor (AGO) (5); Chromatin organisation > DNA methylation > RNA-directed DNA methylation (RdDM) pathway > DNA methylation accessory complex (DDR) (3); Chromatin organisation > DNA methylation > RNA-directed DNA methylation (RdDM) pathway > non-canonical RdDM pathway (4); Chromatin organisation > DNA methylation > RNA-directed DNA methylation (RdDM) pathway > downstream SUVH-DNAJ methylation reader complex (5); Chromatin organisation > DNA methylation > RNA-directed DNA methylation (RdDM) pathway > auxiliary factor (MORC) (7); Chromatin organisation > DNA methylation > RNA-directed DNA methylation (RdDM) pathway > stabilization factor (SGS3) (2); Chromatin organisation > DNA methylation > RNA-directed DNA methylation (RdDM) pathway > regulatory protein (IDN/IDP) (5); Chromatin organisation > DNA methylation > RNA-directed DNA methylation (RdDM) pathway > RNA polymerase-V auxiliary factor (KTF1/SPT5L) (1); Chromatin organisation > DNA methylation > RNA-directed DNA methylation (RdDM) pathway > RNA polymerase-IV-positioning factor (SHH) (1); Chromatin organisation > DNA methylation > RNA-directed DNA methylation (RdDM) pathway > endoribonuclease (DCL3) (1); Chromatin organisation > DNA methylation > RNA-directed DNA methylation (RdDM) pathway > ssRNA polymerase (RDR2) (1)

Chromatin organisation > DNA methylation > RNA-directed DNA methylation (RdDM) pathway > methyl-DNA-binding factor (SUVH2/9) (1):
Lj6P637T42

Chromatin organisation > DNA methylation > RNA-directed DNA methylation (RdDM) pathway > RDR2-polymerase accessory protein (CLSY1/2) (2):
Lj8C62G8, Lj1A961T79

Chromatin organisation > DNA methylation > RNA-directed DNA methylation (RdDM) pathway > de novo DNA methylase (DRM) (4):
Lj3A1054T82, Lj7A594T53, Lj7A595T67, Lju41C37G7

Chromatin organisation > DNA methylation > RNA-directed DNA methylation (RdDM) pathway > ribonuclease (RTL2) (1):
- Lj1C878T5

Chromatin organisation > DNA methylation > RNA-directed DNA methylation (RdDM) pathway > siRNA-integrating factor (AGO) (5):
Lj1C248T1, Lj1C272T5, Lj1C783T8, Lj2C935T1, Lj9C704G17

Chromatin organisation > DNA methylation > RNA-directed DNA methylation (RdDM) pathway > DNA methylation accessory complex (DDR) (3):
Lj5A193T102 Lj3A904G78 Lj3A731T58

Chromatin organisation > DNA methylation > RNA-directed DNA methylation (RdDM) pathway > non-canonical RdDM pathway (4):
- Lj1C1142T12
- Lj4A215G51
- Lj5C190G5
- Lj9A382T65

Chromatin organisation > DNA methylation > RNA-directed DNA methylation (RdDM) pathway > downstream SUVH-DNAJ methylation reader complex (5):
Lj4C89T1, Lj4P718T20, Lj4P736T31, Lj5C231T2, Lj9C348T9

Chromatin organisation > DNA methylation > RNA-directed DNA methylation (RdDM) pathway > auxiliary factor (MORC) (7):
Lj2A505T18, Lj9A482G21, Lj4A212T28, Lj9A446G59, Lj5C92T12, Lj7C596T3, Lj3C1074T6

Chromatin organisation > DNA methylation > RNA-directed DNA methylation (RdDM) pathway > stabilization factor (SGS3) (2):
- Lj1C953T6
- Lj4A821T47

Chromatin organisation > DNA methylation > RNA-directed DNA methylation (RdDM) pathway > regulatory protein (IDN/IDP) (5):
- Lj2A1063T75
- Lj1C939T2
- Lj9C495T3
- Lj8A83G57
- Lj1C151T9

Chromatin organisation > DNA methylation > RNA-directed DNA methylation (RdDM) pathway > RNA polymerase-V auxiliary factor (KTF1/SPT5L) (1):
- Lj2A22T71

Chromatin organisation > DNA methylation > RNA-directed DNA methylation (RdDM) pathway > RNA polymerase-IV-positioning factor (SHH) (1):
Lj5A54T62

Chromatin organisation > DNA methylation > RNA-directed DNA methylation (RdDM) pathway > endoribonuclease (DCL3) (1):
- Lj7C209T3

Chromatin organisation > DNA methylation > RNA-directed DNA methylation (RdDM) pathway > ssRNA polymerase (RDR2) (1):
Lj5A122T98
